Organism: Corynebacterium aquilae DSM 44791. Proteins placed by automatic annotation (unreviewed entries).

Sub-pathway: 1,4-dihydroxy-2-naphthoate from chorismate
Step 2 of 7: 2-succinyl-5-enolpyruvyl-6-hydroxy-3-cyclohexene-1-carboxylic-acid synthase (EC 2.2.1.9). Genes: menD (CAQU_01535, A0A1L7CDM9)
  isochorismate + 2-oxoglutarate + H(+) = 5-enolpyruvoyl-6-hydroxy-2-succinyl-cyclohex-3-ene-1-carboxylate + CO2 [RHEA:25593]
Step 6 of 7: 1,4-dihydroxy-2-naphthoyl-CoA synthase (EC 4.1.3.36). Genes: menB (CAQU_01525, A0A1L7CDR6)
  2-succinylbenzoyl-CoA + H(+) = 1,4-dihydroxy-2-naphthoyl-CoA + H2O [RHEA:26562]

Pathway: 1,4-dihydroxy-2-naphthoate biosynthesis (quinol/quinone metabolism) in Corynebacterium aquilae DSM 44791.
